Organism: Lotus japonicus
Source: PlantRegMap
Method: promoter scan with the factor's binding motif, no further support

Genes with the motif in their promoter (1279):
Lj4g3v2949910, Lj0g3v0063479, Lj0g3v0236939, Lj4g3v2191460, Lj0g3v0259699, Lj3g3v1013320, Lj0g3v0173949, Lj3g3v0335680, Lj0g3v0276549, Lj0g3v0017549, Lj5g3v0659920, Lj6g3v2171780, Lj1g3v0179930, Lj1g3v3729380, Lj4g3v2138140, Lj4g3v3114140, Lj4g3v3113160, Lj2g3v0192050, Lj5g3v0529440, Lj0g3v0160909, Lj5g3v2288930, Lj6g3v1786790, Lj1g3v4275450, Lj0g3v0179429, Lj6g3v1677460,
Lj1g3v4483770, Lj4g3v2400790, Lj3g3v0478120, Lj4g3v0450320, Lj1g3v2268470, Lj0g3v0194809, Lj1g3v1183550, Lj1g3v0244520, Lj0g3v0176599, Lj1g3v3256680, Lj2g3v1024140, Lj2g3v1169940, Lj2g3v0609790, Lj0g3v0189009, Lj0g3v0011119, Lj3g3v2235770, Lj4g3v2400860, Lj1g3v0318120, Lj0g3v0271159, Lj5g3v2298150, Lj0g3v0078189, Lj0g3v0049309, Lj6g3v1549220, Ljmitog3v0000390, Lj3g3v3260410,
Lj0g3v0146499, Lj1g3v0898710, Lj4g3v2412540, Lj0g3v0139149, Lj1g3v1943860, Lj1g3v3444070, Lj6g3v0927230, Lj3g3v2310010, Lj1g3v1901610, Lj1g3v3646440, Lj0g3v0283579, Lj4g3v2400740, Lj2g3v1779760, Lj3g3v0567090, Lj0g3v0266569, Lj4g3v2785690, Lj5g3v0358780, Lj3g3v0719940, Lj6g3v0776060, Lj3g3v2517640, Lj3g3v2248230, Lj0g3v0110609, Lj0g3v0242649, Lj4g3v0450490, Lj0g3v0085489,
Lj0g3v0140799, Lj2g3v2197680, Lj0g3v0253179, Lj0g3v0242419, Lj1g3v1363260, Lj0g3v0087769, Lj1g3v4807430, Lj3g3v2737430, Lj5g3v2288830, Lj3g3v2320710, Lj2g3v0911840, Lj0g3v0098419, Lj4g3v2263870, Lj1g3v2068720, Lj1g3v3343900, Lj4g3v2023750, Lj0g3v0008839, Lj6g3v1525950, Lj6g3v2116820, Lj6g3v2168670, Lj5g3v0528660, Lj1g3v0375290, Lj0g3v0185409, Lj1g3v2660380, Lj0g3v0068199,
Lj0g3v0093599, Lj4g3v0486250, Lj2g3v0911690, Lj4g3v2364180, Lj0g3v0152109, Lj0g3v0050709, Lj1g3v3328730, Lj1g3v3328740, Lj4g3v2883270, Lj1g3v2953510, Lj3g3v0821280, Lj5g3v0654920, Lj2g3v0636970, Lj4g3v2215040, Lj0g3v0241899, Lj2g3v1468430, Lj3g3v1297270, Lj2g3v0343880, Lj6g3v1618380, Lj1g3v3754820, Lj0g3v0249869, Lj0g3v0149319, Lj3g3v2723650, Lj0g3v0015719, Lj1g3v4692860,
Lj0g3v0045869, Lj2g3v1200100, Lj3g3v2863540, Lj0g3v0082229, Lj1g3v3233400, Lj2g3v0343890, Lj2g3v0777050, Lj0g3v0278939, Lj5g3v1498030, Lj2g3v1533010, Lj4g3v1213510, Lj2g3v3209750, Lj3g3v3396890, Lj5g3v0465950, Lj0g3v0260219, Lj0g3v0071589, Lj0g3v0046049, Lj3g3v0807750, Lj0g3v0188969, Lj3g3v3211100, Lj2g3v2661530, Lj0g3v0062559, Lj0g3v0203429, Lj0g3v0050739, Lj0g3v0003719,
Lj3g3v0289930, Lj1g3v4538910, Lj6g3v0927220, Lj5g3v1811600, Lj0g3v0176579, Lj1g3v2035220, Lj1g3v0250190, Lj5g3v0627040, Lj0g3v0232079, Lj1g3v2726060, Lj6g3v1918280, Lj1g3v3646570, Lj0g3v0092129, Lj6g3v0040200, Lj0g3v0173219, Lj2g3v1968390, Lj2g3v1169930, Lj0g3v0040089, Lj3g3v0740470, Lj0g3v0120999, Lj2g3v0025870, Lj0g3v0018799, Lj1g3v1304780, Lj5g3v0626690, Ljchlorog3v0010700,
Lj0g3v0177689, Lj1g3v4998500, Lj2g3v0743220, Lj0g3v0271289, Lj2g3v1983990, Lj6g3v0394260, Lj1g3v0874170, Lj0g3v0104519, Lj2g3v0000170, Lj2g3v0856440, Lj1g3v3328790, Lj4g3v1479290, Lj3g3v0449850, Lj0g3v0007089, Lj2g3v1734660, Lj1g3v2726050, Lj5g3v1598290, Lj0g3v0254499, Lj3g3v1876210, Lj2g3v2087590, Lj1g3v4590780, Lj1g3v0477790, Lj2g3v0933940, Lj0g3v0281839, Lj0g3v0139079,
Lj0g3v0081899, Lj0g3v0135499, Lj0g3v0247169, Lj6g3v1052280, Lj4g3v0037530, Lj6g3v1316270, Lj5g3v1117170, Lj0g3v0261369, Lj0g3v0266579, Lj0g3v0191829, Lj0g3v0216069, Lj0g3v0245009, Lj4g3v0510230, Lj0g3v0065709, Lj1g3v1787470, Lj3g3v1038690, Lj2g3v2899810, Lj4g3v1880700, Lj0g3v0197319, Lj4g3v1936550, Lj0g3v0110649, Lj0g3v0081009, Lj4g3v0119910, Lj4g3v1511450, Lj6g3v1934110,
Lj0g3v0111119, Lj5g3v0615450, Lj4g3v0119980, Lj0g3v0142589, Lj1g3v1387000, Lj2g3v1574210, Lj5g3v0391170, Lj1g3v3594990, Lj6g3v1018240, Lj0g3v0160509, Lj0g3v0121359, Lj1g3v1380850, Lj0g3v0089539, Lj0g3v0252529, Lj2g3v0637000, Lj4g3v1223860, Lj2g3v1364790, Lj1g3v1638550, Lj4g3v1428550, Lj0g3v0239379, Lj1g3v1787910, Lj1g3v4765190, Lj1g3v1966190, Lj5g3v2258360, Lj1g3v1788070,
Lj0g3v0135089, Lj2g3v0634920, Lj0g3v0155029, Lj4g3v1464060, Lj2g3v1242250, Lj0g3v0035839, Lj5g3v2180060, Lj0g3v0122609, Lj1g3v2980330, Lj0g3v0067129, Lj3g3v2174780, Lj0g3v0014239, Lj4g3v1335300, Lj3g3v2576080.3, Lj0g3v0167599, Lj6g3v2082580, Lj0g3v0282569, Lj1g3v0415900, Lj5g3v2298120, Lj0g3v0144219, Lj0g3v0196499, Lj5g3v2013630, Lj0g3v0220159, Lj0g3v0101149, Lj0g3v0179179,
Lj5g3v2263910, Lj4g3v2490570, Lj4g3v1736080, Lj0g3v0207269, Lj4g3v1328820, Lj5g3v0391490, Lj6g3v0815750, Lj2g3v3319000, Lj4g3v3111700, Lj0g3v0253909, Lj3g3v0883680, Lj4g3v0684000, Lj4g3v0496480, Lj2g3v1368220, Lj0g3v0022619, Lj4g3v0913480, Lj2g3v1024320, Lj2g3v0621780, Ljmitog3v0000880, Lj2g3v1560820, Lj5g3v0529450, Lj0g3v0217109, Lj5g3v2292550, Lj1g3v1183540, Lj2g3v1892040,
Lj0g3v0065699, Lj5g3v1452270, Lj0g3v0095639, Lj0g3v0104989, Lj3g3v1124760, Lj1g3v2627530, Lj2g3v0917280, Lj0g3v0137539, Lj0g3v0147139, Lj2g3v1985190, Lj0g3v0170379, Lj5g3v0962370, Lj4g3v2630940.3, Lj1g3v2840250, Lj1g3v3646580, Lj6g3v2130000, Lj4g3v3015200, Lj1g3v4447060, Lj6g3v1078190, Lj0g3v0188699, Lj3g3v0160740, Lj0g3v0283149, Lj4g3v1235920, Lj6g3v1968110, Lj0g3v0011629,
Lj5g3v0539550, Lj0g3v0218019, Lj0g3v0241029, Lj0g3v0223809, Lj1g3v0269020, Lj0g3v0153089, Lj0g3v0252369, Lj1g3v4983070, Lj1g3v4419820, Lj0g3v0236609, Lj0g3v0005159, Lj0g3v0277229, Lj0g3v0206809, Lj0g3v0078279, Lj4g3v2973630, Lj1g3v0270330, Lj1g3v5010650, Lj5g3v1772520, Lj0g3v0108389, Lj4g3v2765500, Lj0g3v0071879, Lj4g3v3058220, Lj4g3v1327580, Lj0g3v0054359, Lj0g3v0226559,
Lj1g3v4450520, Lj6g3v0098580, Lj0g3v0240729, Lj0g3v0264699, Lj5g3v1674130, Lj1g3v4081880, Lj1g3v3024170, Lj1g3v3385910, Lj4g3v1971930, Lj3g3v0883690, Lj4g3v2775620, Lj4g3v1893210, Lj1g3v3904640, Lj0g3v0146559, Lj1g3v2156610, Lj4g3v1291640, Lj3g3v0667930, Lj3g3v3336120, Lj6g3v1538100, Lj1g3v0887590, Lj0g3v0125169, Lj5g3v2288660, Lj0g3v0150789, Lj1g3v4226800, Lj1g3v1810070,
Lj3g3v2576530, Lj4g3v0473000, Lj4g3v2137060, Lj2g3v3335040, Lj6g3v1693060, Lj0g3v0142129, Lj0g3v0233959, Lj3g3v0397410, Lj2g3v1575330, Lj0g3v0019049, Lj0g3v0166629, Lj4g3v0998940, Lj5g3v0962730, Lj0g3v0020849, Lj1g3v0491080, Lj5g3v2013770, Lj0g3v0068929, Lj5g3v1773540, Lj4g3v0620080, Lj0g3v0022629, Lj5g3v2029620, Lj2g3v2002800, Lj0g3v0144299, Lj0g3v0109589, Lj3g3v3725520,
Lj0g3v0102159, Lj3g3v2661250, Lj0g3v0176929, Lj0g3v0226879, Lj5g3v1176920, Lj0g3v0163249, Lj4g3v1213500, Lj2g3v2736520, Lj3g3v3654500, Lj0g3v0034689, Lj1g3v3444300, Lj3g3v0270540, Lj4g3v0537670, Lj2g3v1549590, Lj5g3v1015100, Lj0g3v0168889, Lj0g3v0154219, Lj0g3v0261989, Lj0g3v0099679, Lj4g3v3114110, Lj0g3v0112549, Lj4g3v2871930, Lj0g3v0263919, Lj0g3v0103899, Lj0g3v0162119,
Lj0g3v0154359, Lj6g3v0025640, Lj0g3v0165779, Lj3g3v2661280, Lj0g3v0230449, Lj2g3v1068470, Lj0g3v0004379, Lj0g3v0072499, Lj6g3v2007050, Lj3g3v0754970, Lj0g3v0146549, Lj6g3v1918230, Lj2g3v1647880, Lj0g3v0099029, Lj2g3v1012800, Lj0g3v0275489, Lj0g3v0059599, Lj0g3v0111939, Lj0g3v0081279, Lj5g3v0080900, Lj4g3v1108080, Lj1g3v3354460, Lj2g3v0914440, Lj3g3v1182350, Lj2g3v1022720,
Lj0g3v0119179, Lj1g3v3023730, Lj3g3v1993700, Lj1g3v2809340, Lj4g3v3014610, Lj1g3v3641990, Lj0g3v0106469, Lj4g3v2541450, Lj2g3v0126340, Lj6g3v2170730, Lj0g3v0101819, Lj0g3v0150479, Lj0g3v0210339, Lj0g3v0107529, Lj0g3v0144859, Lj2g3v0777310, Lj1g3v3137700, Lj0g3v0256649, Lj5g3v1533410, Lj5g3v0659980, Lj3g3v0477980, Lj0g3v0267279, Lj2g3v2736530, Lj0g3v0093459, Lj0g3v0107629,
Lj3g3v2482000, Lj5g3v2288650, Lj3g3v2577000, Lj5g3v2059610, Lj4g3v0473090, Lj0g3v0228199, Lj3g3v3087250, Lj1g3v4955340, Lj2g3v3109850, Lj5g3v1796870, Lj2g3v3339710, Lj6g3v0647530, Lj3g3v1642260, Lj0g3v0096879, Lj1g3v0913170, Lj1g3v1932540, Lj1g3v2953640, Lj1g3v2326720, Lj1g3v2624870, Lj0g3v0050309, Lj2g3v1467950, Lj1g3v4419810, Lj2g3v0917230, Lj4g3v2716950, Lj1g3v0579600,
Lj0g3v0241499, Lj6g3v1559330, Lj4g3v2267300, Lj1g3v1290520, Lj6g3v1138570, Lj3g3v1993710, Lj0g3v0171899, Lj0g3v0062349, Lj0g3v0167719, Lj1g3v0264330, Lj0g3v0257579, Lj0g3v0214379, Lj6g3v1078170, Lj4g3v1273460, Lj4g3v1389290, Lj5g3v2060800, Lj0g3v0241019, Lj0g3v0231799, Lj0g3v0195979, Lj0g3v0258929, Lj1g3v0912030, Lj4g3v0153690, Lj1g3v3328720, Lj1g3v2035210, Lj0g3v0208499,
Lj3g3v0160730, Lj0g3v0228639, Lj0g3v0265889, Lj0g3v0076389, Lj5g3v1956860, Lj0g3v0218729, Lj2g3v1659550, Lj6g3v1515910, Lj3g3v0419520, Lj1g3v2448130, Lj0g3v0211889, Lj6g3v1191160, Lj3g3v2661270, Lj0g3v0007419, Lj6g3v0072140, Lj0g3v0288619, Lj0g3v0111719, Lj0g3v0241789, Lj3g3v3640160, Lj1g3v1932610, Lj3g3v0754850, Lj1g3v0569360, Lj1g3v1442480, Lj5g3v1003740, Lj3g3v2168410,
Lj5g3v0747120, Lj0g3v0064439, Lj1g3v1466220, Lj5g3v1496800, Lj4g3v2375000, Lj1g3v4690390, Lj5g3v1774870, Lj6g3v2017500, Lj6g3v1078680, Lj4g3v2215250, Lj4g3v1316330, Lj1g3v4790650, Lj0g3v0236969, Lj1g3v3257740, Lj0g3v0132149, Lj2g3v0777320, Lj4g3v0071110, Lj0g3v0129309, Lj1g3v3329220, Lj0g3v0199329, Lj1g3v2404350, Lj5g3v1827350, Lj0g3v0127469, Lj2g3v0636990, Lj0g3v0233969,
Lj0g3v0257959, Lj6g3v0097490, Lj2g3v1571990, Lj0g3v0258259, Lj1g3v0874180, Lj6g3v1754510, Lj0g3v0097299, Lj0g3v0018539, Lj1g3v1911690, Lj0g3v0254039, Lj4g3v2016210, Lj5g3v0308370, Lj4g3v0510120, Lj0g3v0268929, Lj2g3v1693170, Lj1g3v1560100, Lj3g3v2577010, Lj0g3v0214629, Lj2g3v2084400, Lj0g3v0218609, Lj2g3v1349260, Lj2g3v1520910, Lj0g3v0248659, Lj5g3v1498180, Lj2g3v1468090,
Lj0g3v0242409, Lj2g3v0359080, Lj0g3v0081019, Lj4g3v3113350, Lj0g3v0167299, Lj0g3v0245079, Lj2g3v1155200, Lj0g3v0015309, Lj3g3v1294380, Lj3g3v3337960, Lj2g3v1734810, Lj0g3v0238649, Lj2g3v2016210, Lj0g3v0251039, Lj1g3v3354470, Lj5g3v2238650, Lj0g3v0075339, Lj0g3v0024219, Lj5g3v1873040, Lj6g3v1078200, Lj2g3v1953000, Lj1g3v0179920, Lj0g3v0035849, Lj6g3v1984550, Lj0g3v0277579,
Lj0g3v0201029, Lj1g3v0244370, Lj0g3v0157989, Lj2g3v1456480, Lj4g3v1876910, Lj6g3v1415840, Lj1g3v0828080, Lj2g3v0093580, Lj0g3v0216229, Lj2g3v0621080, Lj0g3v0252599, Lj0g3v0139069, Lj4g3v2717000, Lj4g3v1202270, Lj1g3v4226840, Lj1g3v1169730, Lj2g3v0473830, Lj3g3v2315420, Lj0g3v0284939, Lj1g3v4483400, Lj0g3v0188719, Lj0g3v0039639, Lj4g3v1329670, Lj1g3v0295830, Lj0g3v0095859,
Lj0g3v0102269, Lj1g3v1385240, Lj4g3v2120350, Lj4g3v2226750, Lj6g3v1966930, Lj6g3v0815760, Lj4g3v2539280, Lj0g3v0072399, Lj3g3v0290450, Lj3g3v0592190, Lj3g3v1475650, Lj2g3v1815200, Lj3g3v3725530, Lj0g3v0102509, Lj0g3v0135199, Lj0g3v0162559, Lj0g3v0064599, Lj4g3v3015210, Lj0g3v0242029, Lj4g3v0412780, Lj4g3v1291650, Lj5g3v2179900, Lj2g3v0621420, Lj0g3v0286159, Lj2g3v1367130,
Lj3g3v2577020, Lj5g3v1015520, Lj1g3v2752350, Lj0g3v0135319, Lj0g3v0244989, Lj4g3v0450570, Lj3g3v3056780, Lj4g3v1314920, Lj1g3v2337900, Lj5g3v0615520, Lj2g3v1349350, Lj6g3v1333010, Lj2g3v1828860, Lj5g3v0471420, Lj1g3v2611340, Lj0g3v0198429, Lj5g3v1696800, Lj1g3v2139690, Lj0g3v0241719, Lj0g3v0160899, Lj0g3v0266629, Lj0g3v0274439, Lj0g3v0089019, Lj1g3v3024050, Lj0g3v0103849,
Lj2g3v1756040, Lj1g3v4069380, Lj4g3v1140680, Lj0g3v0257969, Lj5g3v1176990, Lj4g3v1329830, Lj0g3v0170389, Lj0g3v0036179, Lj2g3v3150890, Lj2g3v1068630, Lj5g3v0877180, Lj0g3v0194929, Lj5g3v0404820, Lj2g3v2082320, Lj5g3v0962940, Lj3g3v3752080, Lj0g3v0013979, Lj3g3v2318180, Lj0g3v0021009, Lj0g3v0094299, Lj4g3v2214850, Lj0g3v0217089, Lj0g3v0074849, Lj1g3v4251200, Lj6g3v1088740,
Lj4g3v2023990, Lj0g3v0103479, Lj4g3v2511710, Lj5g3v1796850, Lj6g3v1094790, Lj4g3v1648710, Lj0g3v0101459, Lj0g3v0160309, Lj0g3v0149639, Lj0g3v0149309, Lj1g3v3023900, Lj0g3v0080799, Lj1g3v3542700, Lj5g3v1302260, Lj1g3v1525930, Lj0g3v0266289, Lj0g3v0064469, Lj4g3v1037680, Lj1g3v4919820, Lj2g3v1389550, Lj1g3v2301860, Lj1g3v2629790, Lj4g3v0473480, Lj4g3v1982180, Lj4g3v0166330,
Lj5g3v0615460, Lj1g3v2139730, Lj1g3v2809190, Lj0g3v0024689, Lj4g3v2881950, Lj0g3v0056239, Lj6g3v0437310, Lj0g3v0100669, Lj5g3v2088280, Lj0g3v0170369, Lj1g3v3961400, Lj1g3v1454070, Lj5g3v0358790, Lj3g3v2664370, Lj1g3v0786110, Lj4g3v1034170, Lj0g3v0112509, Lj5g3v1208310, Lj6g3v0572980, Lj3g3v1487110, Lj0g3v0239929, Lj4g3v1881120, Lj0g3v0132499, Lj6g3v2135400, Lj5g3v2237640,
Lj5g3v1314550, Lj0g3v0216059, Lj4g3v1037670, Lj5g3v1473480, Lj0g3v0177129, Lj1g3v3975340, Lj3g3v2693310, Lj2g3v1952990, Lj0g3v0263869, Lj0g3v0146839, Lj0g3v0065679, Lj5g3v2012400, Lj5g3v2288910, Lj4g3v1335580, Lj2g3v0205660, Lj3g3v3527550, Lj2g3v1574220, Lj0g3v0011919, Lj0g3v0044679, Lj0g3v0257569, Lj1g3v3091530, Lj1g3v1810050, Lj4g3v2294420, Lj4g3v0473060, Lj0g3v0240199,
Lj0g3v0066769, Lj2g3v3339100, Lj5g3v0108320, Lj0g3v0178259, Lj5g3v0626650, Lj0g3v0187619, Lj3g3v2576080, Lj0g3v0262389, Lj0g3v0096579, Lj2g3v1201160, Lj1g3v0395860, Lj5g3v2063060, Lj4g3v1330040, Lj1g3v0415910, Lj3g3v3639710, Lj5g3v2169460, Lj3g3v3177310, Lj5g3v0805260, Lj0g3v0104979, Lj2g3v0914140, Lj0g3v0014259, Lj5g3v1665210, Lj6g3v1105060, Lj3g3v3376300, Lj3g3v0937820,
Lj4g3v1880670, Lj0g3v0050689, Lj2g3v2002440, Lj3g3v2994520, Lj0g3v0151499, Lj6g3v1559340, Lj2g3v0878940, Lj5g3v1697850, Lj2g3v0264400, Lj0g3v0062929, Lj0g3v0181939, Lj0g3v0268379, Lj0g3v0077439, Lj3g3v0429240, Lj4g3v1562750, Lj0g3v0077359, Lj6g3v0524100, Lj4g3v3014200, Lj1g3v0244350, Lj2g3v2426040, Lj0g3v0180039, Lj0g3v0092059, Lj3g3v0339070, Lj1g3v1931330, Lj0g3v0138929,
Lj1g3v3835570, Lj0g3v0045889, Lj0g3v0173299, Lj4g3v2351040, Lj1g3v4729070, Lj3g3v0754960, Lj1g3v4729190, Lj0g3v0173019, Lj0g3v0185039, Lj1g3v2502560, Lj0g3v0112969, Lj4g3v1388310, Lj6g3v0925630, Lj0g3v0235459, Lj1g3v0180970, Lj3g3v2661580, Lj3g3v2692980, Lj1g3v0295840, Lj0g3v0212319, Lj1g3v2523750, Lj0g3v0207939, Lj0g3v0245319, Lj4g3v2604450, Lj1g3v1686700, Lj1g3v3902970,
Lj4g3v2313490, Lj6g3v1201180, Lj0g3v0210839, Lj1g3v3317300, Lj0g3v0125149, Lj4g3v0340720, Lj5g3v0529200, Lj0g3v0146919, Lj6g3v0498380, Lj1g3v3354480, Lj4g3v2081480.3, Lj6g3v0227410, Lj4g3v0131490, Lj6g3v0657710, Lj3g3v1983630, Lj6g3v1078560, Lj3g3v1085200, Lj4g3v0120150, Lj1g3v0246860, Lj4g3v0987830, Lj4g3v0282240, Lj5g3v0681090, Lj6g3v1018420, Lj2g3v1472990, Lj4g3v2821270,
Lj3g3v3487870, Lj0g3v0060399, Lj3g3v1729110, Lj1g3v1787870, Lj5g3v1204480, Lj5g3v2166130, Lj0g3v0195769, Lj4g3v1474140, Lj1g3v3902490, Lj0g3v0139359, Lj5g3v0626640, Lj3g3v0140660, Lj3g3v3752020, Lj3g3v0381590, Lj2g3v1575320, Lj6g3v0408370, Lj1g3v3137910, Lj5g3v1774860, Lj1g3v2100400, Lj2g3v1172490, Lj4g3v2215510, Lj3g3v3430250, Lj1g3v2124910, Lj1g3v1798560, Lj4g3v2573980,
Lj4g3v2641060, Lj1g3v1300580, Lj2g3v2771110, Lj0g3v0235529, Lj6g3v2218300, Lj0g3v0128219, Lj3g3v1113340, Lj3g3v2246990, Lj2g3v2017660, Lj1g3v2996670, Lj5g3v1427740, Lj2g3v0914830, Lj3g3v0323270, Lj0g3v0093319, Lj4g3v2573590, Lj3g3v2186960, Lj0g3v0101769, Lj0g3v0282019, Lj4g3v0706610, Lj0g3v0232089, Lj4g3v0669740, Lj0g3v0242919, Ljchlorog3v0013390, Lj6g3v1229370, Lj1g3v4830340,
Lj0g3v0116269, Lj0g3v0242609, Lj1g3v2301870, Lj0g3v0055689, Lj0g3v0271369, Lj2g3v1903260, Lj2g3v0917290, Lj4g3v0644050, Lj4g3v0793460, Lj1g3v0450120, Lj2g3v1196690, Lj1g3v3892310, Lj0g3v0233899, Lj2g3v2256280, Lj6g3v2274920, Lj1g3v4590770, Lj6g3v2043170, Lj1g3v0114160, Lj0g3v0273869, Lj0g3v0078729, Lj4g3v3015110, Lj0g3v0149529, Lj0g3v0129829, Lj1g3v1858470, Lj1g3v3833580,
Lj4g3v1329820, Lj0g3v0074289, Lj4g3v0120140, Lj3g3v1059060, Lj3g3v0273590, Lj0g3v0079699, Lj0g3v0253839, Lj6g3v2006210, Lj0g3v0244999, Lj3g3v3338150, Lj6g3v0927420, Lj3g3v1261180, Lj4g3v2618620, Lj0g3v0144209, Lj2g3v2660400, Lj0g3v0231289, Lj6g3v0028780, Lj3g3v0290030, Lj6g3v1422240, Lj3g3v0323570, Lj1g3v1316960, Lj3g3v3363580, Lj4g3v0166290, Lj0g3v0231809, Lj6g3v0830390,
Lj0g3v0102149, Lj3g3v0935530, Lj1g3v4317470, Lj0g3v0095409, Lj4g3v3061500, Lj0g3v0013749, Lj4g3v0166300, Lj0g3v0187719, Lj5g3v1814910, Lj1g3v4289020, Lj1g3v3023910, Lj0g3v0095849, Lj1g3v4578790, Lj0g3v0217399, Lj1g3v1374550, Lj6g3v0815810, Lj4g3v2215050, Lj1g3v4012920, Lj3g3v2667550, Lj0g3v0097879, Lj0g3v0250829, Lj0g3v0041299, Lj4g3v2754350, Lj5g3v2203980, Lj4g3v1537270,
Lj3g3v3557040, Lj6g3v1931440, Lj5g3v1401630, Lj3g3v0766090, Lj5g3v0336580, Lj1g3v2267260, Lj1g3v0969960, Lj3g3v0824820, Lj5g3v1050300, Lj1g3v0395770, Lj0g3v0266529, Lj1g3v2372440, Lj4g3v1633150, Lj1g3v2312960, Lj6g3v1445630, Lj6g3v0423700, Lj0g3v0255159, Lj0g3v0262909, Lj0g3v0270059, Lj0g3v0243419, Lj4g3v0119900, Lj6g3v0519480, Lj0g3v0274109, Lj2g3v1368200, Lj1g3v5034510,
Lj0g3v0133849, Lj0g3v0256639, Lj6g3v0108690, Lj4g3v2368370, Lj6g3v1527000, Lj5g3v1003190, Lj0g3v0239139, Lj3g3v0598480, Lj0g3v0169109, Lj0g3v0057639, Lj3g3v1876200, Lj6g3v1934120, Lj1g3v3137940, Lj0g3v0181929, Lj0g3v0164569, Lj1g3v3907770, Lj2g3v1349410, Lj2g3v3058570, Lj0g3v0061919, Lj5g3v1868770, Lj6g3v1705070, Lj0g3v0270259, Lj0g3v0045099, Lj5g3v2029410, Lj3g3v0427290,
Lj2g3v3058550, Lj6g3v1211830, Lj1g3v3076180, Lj4g3v2576060, Lj1g3v1442760, Lj3g3v2318190, Lj2g3v2088120, Lj1g3v0862930, Lj0g3v0094289, Lj4g3v1329760, Lj3g3v0807740, Lj4g3v0340760, Lj0g3v0087859, Lj5g3v1692520, Lj5g3v1201210, Lj3g3v0617030.2, Lj3g3v2058550, Lj1g3v1798690, Lj1g3v4723790, Lj3g3v2809770, Lj1g3v3846930, Lj0g3v0005169, Lj0g3v0235469, Lj4g3v3114130, Lj3g3v0821140,
Lj0g3v0072699, Lj0g3v0171229, Lj1g3v2873810, Lj3g3v2666480, Lj1g3v0293690, Lj2g3v1022620, Lj5g3v0529460, Ljchlorog3v0000020, Lj5g3v1697060, Lj2g3v1645550, Lj0g3v0173899, Lj4g3v1881000, Lj5g3v2237550, Lj3g3v2995670, Lj1g3v2692680, Lj6g3v1018430, Lj4g3v0353460, Lj3g3v1145810, Lj4g3v1972110, Lj1g3v3116570, Lj5g3v0641540, Lj3g3v3132910, Lj0g3v0145709, Lj0g3v0075469, Lj6g3v1931430,
Lj1g3v3137680, Lj5g3v0540130, Lj1g3v4327760, Lj0g3v0082789, Lj0g3v0148859, Lj0g3v0047859, Lj0g3v0005149, Lj5g3v1062550, Lj0g3v0015459, Lj2g3v0039270, Lj1g3v4764170, Lj1g3v3767190, Lj1g3v1787620, Lj5g3v0769330, Lj1g3v5034450, Lj2g3v2556940, Lj2g3v1034410, Lj1g3v1112790, Lj1g3v4590760.3, Lj4g3v0446730, Lj5g3v0404800, Lj0g3v0220169, Lj2g3v2002450, Lj0g3v0194069, Lj0g3v0089949,
Lj1g3v4288890, Lj0g3v0135489, Lj6g3v0635250, Lj6g3v2044480, Lj5g3v0104830, Lj0g3v0257229, Lj0g3v0024729, Lj6g3v2170740, Lj3g3v0235120, Lj0g3v0165849, Lj3g3v0599520, Lj0g3v0202269, Lj4g3v1597010, Lj0g3v0185839, Lj5g3v0875600, Lj0g3v0191559, Lj3g3v0824710, Lj6g3v1093550, Lj3g3v3053350, Lj0g3v0107639, Lj3g3v0666910, Lj1g3v0514240, Lj1g3v2112640, Lj1g3v1112820, Lj5g3v0310340,
Lj0g3v0080019, Lj5g3v2300350, Lj0g3v0159069, Lj4g3v1330250, Lj0g3v0100239, Lj4g3v0336340, Lj0g3v0050349, Lj0g3v0013909, Lj1g3v3974990, Lj0g3v0012039, Lj0g3v0254099, Lj0g3v0078269, Lj1g3v3690420, Lj1g3v0244530, Lj1g3v3330050, Lj4g3v2951300, Lj1g3v0579450, Lj1g3v5062630, Lj0g3v0058389, Lj1g3v3381220, Lj2g3v1375550, Lj0g3v0040949, Lj0g3v0005939, Lj6g3v2083610, Lj2g3v2554840,
Lj0g3v0093189, Lj3g3v0429150, Lj2g3v2844820, Lj1g3v4809900, Lj5g3v0196780, Lj0g3v0077529, Lj1g3v0897620, Lj0g3v0142139, Lj3g3v2809400, Lj0g3v0222539, Lj1g3v0415990, Lj5g3v1117190, Lj0g3v0180059, Lj1g3v0270320, Lj4g3v2140280, Lj3g3v3453440, Lj6g3v1050200, Lj0g3v0187179, Lj0g3v0247659, Lj0g3v0078479, Lj0g3v0093549, Lj4g3v1968810, Lj0g3v0219619, Lj1g3v4820030, Lj3g3v1074940,
Lj1g3v4080430, Lj2g3v0915120, Lj3g3v3498000, Lj0g3v0057039, Lj4g3v0537660, Lj3g3v0002070, Lj5g3v0868210, Lj0g3v0096059, Lj0g3v0086889, Lj5g3v0294910, Lj0g3v0079689, Lj2g3v1254030, Lj4g3v0484780, Lj3g3v2667560, Lj5g3v0069820, Lj2g3v0694760, Lj0g3v0152109.3, Lj0g3v0135439, Lj0g3v0084719, Lj0g3v0102419, Lj6g3v0217170, Lj0g3v0038749, Lj0g3v0069249, Lj6g3v0938210, Lj0g3v0153619,
Lj6g3v1915850, Lj3g3v3360870, Lj3g3v3754400, Lj0g3v0274059, Lj5g3v0962630, Lj5g3v0841230, Lj1g3v3024060, Lj4g3v2704760, Lj0g3v0100009, Lj0g3v0237869, Lj0g3v0013359, Lj6g3v2218330, Lj3g3v2320560, Lj3g3v2928440, Lj0g3v0288119, Lj1g3v2251590, Lj1g3v1779000, Lj6g3v2171790, Lj5g3v2297750, Lj0g3v0147819, Lj0g3v0240449, Lj1g3v0052120, Lj4g3v2604460, Lj0g3v0238549, Lj3g3v1953410,
Lj1g3v3917930, Lj1g3v4303230, Lj4g3v1072340, Lj5g3v2302820

Regulon: Lj0g3v0303659 targets
